Menaquinone biosynthesis in Muribaculum gordoncarteri

Class: Quinol/quinone metabolism. Proteins placed by automatic annotation (unreviewed entries).

Sub-pathway: menaquinol from 1,4-dihydroxy-2-naphthoate
Step 1 of 2: 1,4-dihydroxy-2-naphthoate polyprenyltransferase (EC 2.5.1.74). Genes: menA (E7746_00285, A0A4V1D201)
  an all-trans-polyprenyl diphosphate + 1,4-dihydroxy-2-naphthoate + H(+) = a 2-demethylmenaquinol + CO2 + diphosphate [RHEA:26478]
Step 2 of 2: demethylmenaquinone methyltransferase (EC 2.1.1.163). Genes: ubiE (E7746_11270, A0A4P7VQ82)
  a 2-demethylmenaquinol + S-adenosyl-L-methionine = a menaquinol + S-adenosyl-L-homocysteine + H(+) [RHEA:42640]

Not placed at a step:
Member: 2-succinyl-5-enolpyruvyl-6-hydroxy-3-cyclohexene-1-carboxylic-acid synthase (EC 2.2.1.9). Genes: menD (E7746_04275, A0A4P7VEP5)
  isochorismate + 2-oxoglutarate + H(+) = 5-enolpyruvoyl-6-hydroxy-2-succinyl-cyclohex-3-ene-1-carboxylate + CO2 [RHEA:25593]
Member: 1,4-dihydroxy-2-naphthoyl-CoA synthase (EC 4.1.3.36). Genes: menB (E7746_03070, A0A4P7VRR0)
  2-succinylbenzoyl-CoA + H(+) = 1,4-dihydroxy-2-naphthoyl-CoA + H2O [RHEA:26562]
